MapMan bin: External stimuli response > light > red/far red light
Species: Spirodela polyrhiza
Database: MapMan bin assignment (PLAZA 5.0)
Identifier: 26.1.1
Parent bin: External stimuli response > light
Child terms with annotated genes: External stimuli response > light > red/far red light > phytochrome photoreceptor (PHY) (3); External stimuli response > light > red/far red light > PHY-A translocation regulator (FHY1/FHL) (1); External stimuli response > light > red/far red light > substrate adaptor module of CUL4-DDB1 ubiquitin ligase complex (3); External stimuli response > light > red/far red light > substrate adaptor of  phytochrome signalling SCF ubiquitin ligase (EID1) (2); External stimuli response > light > red/far red light > substrate adaptor of phytochrome signalling SCF ubiquitin ligase (AFR) (2); External stimuli response > light > red/far red light > transcriptional regulator (PIF) (1)

External stimuli response > light > red/far red light > phytochrome photoreceptor (PHY) (3):
Spipo6G0031800, Spipo2G0079900, Spipo6G0014200

External stimuli response > light > red/far red light > PHY-A translocation regulator (FHY1/FHL) (1):
- Spipo22G0038200

External stimuli response > light > red/far red light > substrate adaptor module of CUL4-DDB1 ubiquitin ligase complex (3):
Spipo0G0145800, Spipo31G0000500, Spipo8G0045300

External stimuli response > light > red/far red light > substrate adaptor of  phytochrome signalling SCF ubiquitin ligase (EID1) (2):
Spipo3G0035000 Spipo6G0002000

External stimuli response > light > red/far red light > substrate adaptor of phytochrome signalling SCF ubiquitin ligase (AFR) (2):
- Spipo12G0052900
- Spipo2G0120200

External stimuli response > light > red/far red light > transcriptional regulator (PIF) (1):
Spipo13G0048400
